Organism: Brassica rapa
Source: MapMan bin assignment (PLAZA 5.0)

Genes assigned to this bin (3):
- BraA04t16376Z
- BraA06t25624Z
- BraA09t40044Z

MapMan bin: External stimuli response > light > UV-A/blue light > cryptochrome-mediated photoperception > cryptochrome-signalling inhibitor (BIC)
Identifier: 26.1.2.1.3
Parent bin: External stimuli response > light > UV-A/blue light > cryptochrome-mediated photoperception
